ENSRNOG00000068380
Organism: Rattus norvegicus (translated from human by orthology)
Evidence: text mining, prediction, high-throughput screens or automatic expansion of pathway diagrams; not curated as such by hand
Identifier: A0A8I6AK85

Text-mined or predicted regulation:
1. Transcription factors without a cited paper, each regulates transcription of ENSRNOG00000068380: E2f2 [RegNetwork, TRED, DoRothEA confidence D]; Myc, Sin3a [ENCODE-proximal]; Snapc4 [ReMap, DoRothEA confidence D]; Zfp263 [ENCODE-proximal, PAZAR, DoRothEA confidence D]